MapMan bin: Coenzyme metabolism > biotin biosynthesis > biotin synthase
Species: Panicum hallii
Database: MapMan bin assignment (PLAZA 5.0)
Identifier: 7.6.3
Parent bin: Coenzyme metabolism > biotin biosynthesis

Genes assigned to this bin (2):
- Pahal.4G182900
- Pahal.6G287900
